Organism: Homo sapiens
Evidence: text mining, prediction, high-throughput screens or automatic expansion of pathway diagrams; not curated as such by hand

Text-mined or predicted regulation:
1. IKBKB (Inhibitor of nuclear factor kappa-B kinase subunit beta) acts on [this gene product] [Sparser; PMID 33825941]
2. TNF (Tumor necrosis factor) acts on [this gene product] [REACH; PMID 21765415]
3. Transcription factors without a cited paper, each regulates transcription of [this gene product]: CEBPA, CTCF, E2F1, EGR1, ESR1, ETS1, FOS, GATA2, GATA3, HNF4A, MITF, PRDM14, RUNX1, STAT1, TAL1, TFAP2C [PAZAR, DoRothEA confidence D]; FOXA1 [JASPAR, PAZAR, DoRothEA confidence C]
4. Phosphorylation at Ser593 by TNF [REACH; PMID 21765415]; IKBKB [Sparser; PMID 33825941]
5. Phosphorylation at Ser666 by TNF [REACH; PMID 21765415]; IKBKB [Sparser; PMID 33825941]

Target: TAX1BP1
Identifier: Q86VP1
Protein name: Tax1-binding protein 1